Glycolysis in Duganella callida

Class: Carbohydrate degradation. Proteins placed by automatic annotation (unreviewed entries).

Sub-pathway: D-glyceraldehyde 3-phosphate and glycerone phosphate from D-glucose
Step 2 of 4: glucose-6-phosphate isomerase (EC 5.3.1.9). Genes: pgi (E4L98_16250, A0A4Y9SEN0)
  alpha-D-glucose 6-phosphate = beta-D-fructose 6-phosphate [RHEA:11816]
Step 3 of 4: diphosphate--fructose-6-phosphate 1-phosphotransferase (EC 2.7.1.90). Genes: pfp (E4L98_14420, A0A4Y9SD88)
  beta-D-fructose 6-phosphate + diphosphate = beta-D-fructose 1,6-bisphosphate + phosphate + H(+) [RHEA:13613]
Step 4 of 4: fructose-bisphosphate aldolase (EC 4.1.2.13). Genes: E4L98_14555 (A0A4Y9SDC7)
  beta-D-fructose 1,6-bisphosphate = D-glyceraldehyde 3-phosphate + dihydroxyacetone phosphate [RHEA:14729]

Sub-pathway: pyruvate from D-glyceraldehyde 3-phosphate
Step 2 of 5: phosphoglycerate kinase (EC 2.7.2.3). Genes: pgk (E4L98_14545, A0A4Y9SDG6)
  (2R)-3-phosphoglycerate + ATP = (2R)-3-phospho-glyceroyl phosphate + ADP [RHEA:14801]
Step 3 of 5: phosphoglycerate mutase (2,3-diphosphoglycerate-dependent) (EC 5.4.2.11); phosphoglycerate mutase (2,3-diphosphoglycerate-independent) (EC 5.4.2.12). Genes: gpmA (E4L98_18560, A0A4Y9S9E4)
  (2R)-2-phosphoglycerate = (2R)-3-phosphoglycerate [RHEA:15901]
Step 4 of 5: phosphopyruvate hydratase (EC 4.2.1.11). Genes: eno (E4L98_21370, A0A4Y9S9J5)
  (2R)-2-phosphoglycerate = phosphoenolpyruvate + H2O [RHEA:10164]
Step 5 of 5: pyruvate kinase (EC 2.7.1.40). Genes: pyk (E4L98_14550, A0A4Y9SGJ6)
  pyruvate + ATP = phosphoenolpyruvate + ADP + H(+) [RHEA:18157]
